Organism: Mimulus guttatus
Source: PlantRegMap
Method: promoter motif matches that lie in conserved elements or pass the FunTFBS conservation filter

Targets with a functional binding site (FunTFBS) (20):
Migut.B00119, Migut.B00461, Migut.D00241, Migut.D00619, Migut.D00997, Migut.D02339, Migut.D02358, Migut.E00666, Migut.G00348, Migut.I00674, Migut.I01066, Migut.J00039, Migut.J00165, Migut.J01648, Migut.K00013, Migut.K01046, Migut.K01112, Migut.K01394, Migut.N00367, Migut.O00105

Targets with a motif in a conserved element (62):
Migut.A00669, Migut.A00756, Migut.A00957, Migut.B00031, Migut.B00187, Migut.B00479, Migut.B00573, Migut.B00586, Migut.B00606, Migut.B00781, Migut.B01270, Migut.B01756, Migut.D00031, Migut.D01380, Migut.D01393, Migut.D01398, Migut.D02210, Migut.E00051, Migut.E01772, Migut.F00097, Migut.F00098, Migut.F00141, Migut.F00247, Migut.F01964, Migut.G00532,
Migut.H00175, Migut.H00354, Migut.H00581, Migut.H01506, Migut.H01683, Migut.I00631, Migut.I00643, Migut.I00948, Migut.I01007, Migut.J00550, Migut.J00617, Migut.J01491, Migut.K00217, Migut.K00401, Migut.K00458, Migut.K01085, Migut.K01200, Migut.L00048, Migut.L00049, Migut.L00565, Migut.L01079, Migut.L01095, Migut.L01140, Migut.L01256, Migut.L01296,
Migut.L01447, Migut.M00749, Migut.M01057, Migut.M01702, Migut.M01941, Migut.N00049, Migut.N00128, Migut.N01061, Migut.N01518, Migut.N02891, Migut.N03150, Migut.O00425

Regulon: Migut.C00805 targets
